Cell cycle organisation > mitosis and meiosis > sister chromatid separation > spindle assembly checkpoint machinery > checkpoint protein (MAD3/BUBR1)
Brassica oleracea, MapMan bin assignment (PLAZA 5.0)

Identifier: 13.3.4.5.5
Parent bin: Cell cycle organisation > mitosis and meiosis > sister chromatid separation > spindle assembly checkpoint machinery

Genes assigned to this bin (5):
BolC4t27782H, BolC9t59886H, BolC4t23123H, BolC6t38544H, BolC1t04101H
